A KEGG organism pathway
Organism: Streptomyces tirandamycinicus (Prokaryotes > Bacteria > Actinomycetota > Streptomyces)
Projected from a reference pathway through KEGG orthologs, so not all of it need apply to this organism.

[Genes]
* DDW44_04775: N-acetylmuramoyl-L-alanine amidase [K01448; EC 3.5.1.28]
* DDW44_15255: peptidylprolyl isomerase [K03767; EC 5.2.1.8]

The pathway described above: Cationic antimicrobial peptide (CAMP) resistance - Streptomyces tirandamycinicus
KEGG pathway stir01503
Class: Human Diseases > Drug resistance: antimicrobial
